Cell wall organisation > hemicellulose > xylan > biosynthesis > xylan alpha-1,3-arabinosyltransferase
Triticum dicoccoides, MapMan bin assignment (PLAZA 5.0)

Identifier: 21.2.2.1.4
Parent bin: Cell wall organisation > hemicellulose > xylan > biosynthesis

Genes assigned to this bin (4):
- LOC119343468 (alpha-1,3-arabinosyltransferase XAT3-like)
- LOC119349180 (alpha-1,3-arabinosyltransferase XAT2-like)
- TRIDC1AG038420
- TRIDC1AG051900
